A KEGG organism pathway
Organism: Deinococcus radiodurans (Prokaryotes > Bacteria > Deinococcota > Deinococcus)
Genes are placed on KEGG's reference pathway by orthology. The organism may not use every step.

Reactions:
- Chloroacetaldehyde => Chloroacetic acid. Chloroacetaldehyde + NAD+ + H2O <=> Chloroacetic acid + NADH + H+ (R05286, EC 1.2.1.3). Catalysed by aldehyde dehydrogenase (NAD+): DR_A0126.
- trans-3-Chloroallyl aldehyde => trans-3-Chloroacrylic acid. trans-3-Chloroallyl aldehyde + H2O <=> trans-3-Chloroacrylic acid + 2 H+ (R05237, EC 1.2.1.3). Catalysed by aldehyde dehydrogenase (NAD+): DR_A0126.
- cis-3-Chloroallyl aldehyde => cis-3-Chloroacrylic acid. cis-3-Chloroallyl aldehyde + H2O <=> cis-3-Chloroacrylic acid + 2 H+ (R05238, EC 1.2.1.3). Catalysed by aldehyde dehydrogenase (NAD+): DR_A0126.

Compounds on the reference map, across all species:
CO2; Acetyl-CoA; Glyoxylate; Formate; Formaldehyde; Acetaldehyde; Glycolate; Oxalate; 3-Oxopropanoate; CO; Ethylene glycol; Acetylene; Dichloromethane; Ethylene; Ethylene oxide; trans-1,3-Dichloropropene; cis-1,3-Dichloropropene; trans-3-Chloro-2-propene-1-ol; cis-3-Chloro-2-propene-1-ol; trans-3-Chloroallyl aldehyde; trans-3-Chloroacrylic acid; cis-3-Chloroacrylic acid; 1,2-Dichloroethane; 2-Chloroethanol; Chloroacetaldehyde; Chloroacetic acid; Tetrachloroethene; Trichloroethene; trans-1,2-Dichloroethene; cis-1,2-Dichloroethene; Vinyl chloride; Trichloroethanol; TCE epoxide; Dichloroacetate; Trichloroacetate; Chloral; cis-3-Chloroallyl aldehyde; 1,1,1-Trichloroethane; 1,1-Dichloroethane; Chloroethane; Chloroethylene oxide; 2-Hydroxyethyl-CoM; 2-Chloro-2-hydroxyethyl-CoM

The pathway described above: Chloroalkane and chloroalkene degradation - Deinococcus radiodurans
KEGG pathway dra00625
Class: Metabolism > Xenobiotics biodegradation and metabolism

Related pathways:
- Pyruvate metabolism; Glyoxylate and dicarboxylate metabolism; Methane metabolism
